Butanoate metabolism - Macrococcus sp. IME1552
KEGG pathway macr00650
Organism: Macrococcus sp. IME1552 (Prokaryotes > Bacteria > Bacilli > Macrococcus)
Genes are placed on KEGG's reference pathway by orthology. The organism may not use every step.
Class: Metabolism > Carbohydrate metabolism

Reactions:
Succinate semialdehyde => Succinate. Succinate semialdehyde + NAD+ + H2O <=> Succinate + NADH + H+ (R00713, EC 1.2.1.16). Catalysed by succinate-semialdehyde dehydrogenase / glutarate-semialdehyde dehydrogenase: gabD (BHM04_09465).
Succinate semialdehyde => Succinate. Succinate semialdehyde + NADP+ + H2O <=> Succinate + NADPH + H+ (R00714, EC 1.2.1.16, 1.2.1.79). Catalysed by succinate-semialdehyde dehydrogenase / glutarate-semialdehyde dehydrogenase: gabD.
Succinate <=> Fumarate. Quinone + Succinate <=> Hydroquinone + Fumarate (R02164, EC 1.3.5.1). Catalysed by succinate dehydrogenase flavoprotein subunit: BHM04_02325; succinate dehydrogenase iron-sulfur subunit: BHM04_02330; succinate dehydrogenase cytochrome b subunit: BHM04_02320.
Pyruvate => Acetyl-CoA. Acetyl-CoA + Formate <=> CoA + Pyruvate (R00212, EC 2.3.1.54). Catalysed by formate C-acetyltransferase: BHM04_07430.
Pyruvate => (S)-2-Acetolactate. (S)-2-Acetolactate + CO2 <=> 2 Pyruvate (R00226, EC 2.2.1.6). Catalysed by acetolactate synthase I/II/III large subunit: BHM04_10640.
(S)-2-Acetolactate => (R)-Acetoin. (S)-2-Acetolactate <=> (R)-Acetoin + CO2 (R02948, EC 4.1.1.5). Catalysed by acetolactate decarboxylase: BHM04_10635.
(R)-Acetoin <=> (R,R)-Butane-2,3-diol. (R,R)-Butane-2,3-diol + NAD+ <=> (R)-Acetoin + NADH + H+ (R02946, EC 1.1.1.4). Catalysed by (R,R)-butanediol dehydrogenase / meso-butanediol dehydrogenase / diacetyl reductase: BHM04_11895.
Diacetyl => (R)-Acetoin. (R)-Acetoin + NAD+ <=> Diacetyl + NADH + H+ (R02855, EC 1.1.1.303). Catalysed by (R,R)-butanediol dehydrogenase / meso-butanediol dehydrogenase / diacetyl reductase: BHM04_11895.
Pyruvate => Acetyl-CoA. 2 Reduced ferredoxin + Acetyl-CoA + CO2 + 2 H+ <=> 2 Oxidized ferredoxin + Pyruvate + CoA (R01196, EC 1.2.7.11). Catalysed by 2-oxoglutarate/2-oxoacid ferredoxin oxidoreductase subunit alpha: BHM04_04705; 2-oxoglutarate/2-oxoacid ferredoxin oxidoreductase subunit beta: BHM04_04700.
Butanoyl-CoA <=> Butanoylphosphate. Butanoyl-CoA + Orthophosphate <=> CoA + Butanoylphosphate (R01174, EC 2.3.1.19). Catalysed by phosphate butyryltransferase: BHM04_10025.
Butanoic acid <=> Butanoylphosphate. ATP + Butanoic acid <=> ADP + Butanoylphosphate (R01688, EC 2.7.2.7). Catalysed by butyrate kinase: BHM04_10020.
(S)-3-Hydroxybutanoyl-CoA <=> Acetoacetyl-CoA. (S)-3-Hydroxybutanoyl-CoA + NADP+ <=> Acetoacetyl-CoA + NADPH + H+ (R01976, EC 1.1.1.157). Catalysed by 3-hydroxybutyryl-CoA dehydrogenase: BHM04_08050.
meso-2,3-Butanediol <=> (S)-Acetoin. meso-2,3-Butanediol + NAD+ <=> (S)-Acetoin + NADH + H+ (R10504, EC 1.1.1.-). Catalysed by (R,R)-butanediol dehydrogenase / meso-butanediol dehydrogenase / diacetyl reductase: BHM04_11895.

Compounds on the reference map, across all species:
Pyruvate; Acetyl-CoA; L-Glutamate; 2-Oxoglutarate; Succinate; Succinyl-CoA; Fumarate; Methanol; Butanoyl-CoA; Acetoacetate; Acetone; Succinate semialdehyde; Butanoic acid; Acetoacetyl-CoA; 4-Aminobutanoate; (S)-3-Hydroxy-3-methylglutaryl-CoA; (R)-Malate; Diacetyl; (R)-Acetoin; Crotonoyl-CoA; 4-Hydroxybutanoic acid; (R)-3-Hydroxybutanoate; (S)-3-Hydroxybutanoyl-CoA; Maleic acid; Butanal; (S)-Acetoin; Propan-2-ol; Vinylacetyl-CoA; Glutaconyl-1-CoA; Butanoylphosphate; 2-Hydroxyglutarate; (R,R)-Butane-2,3-diol; (S,S)-Butane-2,3-diol; 2-Hydroxyglutaryl-CoA; (R)-3-Hydroxybutanoyl-CoA; (R)-3-((R)-3-Hydroxybutanoyloxy)butanoate; (S)-2-Acetolactate; 1-Butanol; Poly-beta-hydroxybutyrate; 3-Butynoate; 3-Butyn-1-al; 3-Butyn-1-ol; 4-Hydroxybutyryl-CoA; Methyl acetate; meso-2,3-Butanediol; Propane; Butane

Related pathways:
Glycolysis / Gluconeogenesis; Citrate cycle (TCA cycle); Alanine, aspartate and glutamate metabolism; Arginine and proline metabolism; Pyruvate metabolism; Vitamin B6 metabolism
